# Glutathione metabolism - Comamonas sediminis
KEGG pathway csen00480
Organism: Comamonas sediminis (Prokaryotes > Bacteria > Betaproteobacteria > Comamonas)
Projected from a reference pathway through KEGG orthologs, so not all of it need apply to this organism.
Class: Metabolism > Metabolism of other amino acids

Glutathione biosynthesis, glutamate => glutathione (module M00118, complete in this genome):
1. L-Glutamate => gamma-L-Glutamyl-L-cysteine. ATP + L-Glutamate + L-Cysteine <=> ADP + Orthophosphate + gamma-L-Glutamyl-L-cysteine (R00894, EC 6.3.2.2). Catalysed by glutamate---cysteine ligase: gshA (ACQYWY_07235), gshA (ACQYWY_13660); glutamate---cysteine ligase / carboxylate-amine ligase: ACQYWY_03490.
2. gamma-L-Glutamyl-L-cysteine => Glutathione. ATP + gamma-L-Glutamyl-L-cysteine + Glycine <=> ADP + Orthophosphate + Glutathione (R00497, EC 6.3.2.3). Catalysed by glutathione synthase: gshB (ACQYWY_13645).

Further reactions:
  5-Oxoproline => L-Glutamate. ATP + 5-Oxoproline + 2 H2O <=> ADP + Orthophosphate + L-Glutamate (R00251, EC 3.5.2.9). Catalysed by 5-oxoprolinase (ATP-hydrolysing) subunit A: ACQYWY_15665.
  NADPH + Glutathione disulfide => NADP+ + Glutathione. 2 Glutathione + NADP+ <=> Glutathione disulfide + NADPH + H+ (R00115, EC 1.8.1.7). Catalysed by glutathione reductase (NADPH): gorA (ACQYWY_17570).
  Glutathione => Glutathione disulfide. Hydrogen peroxide + 2 Glutathione <=> Glutathione disulfide + 2 H2O (R00274, EC 1.11.1.9). Catalysed by glutathione peroxidase: ACQYWY_14910.
  Glutathione => Cys-Gly + L-Glutamate. Glutathione + H2O <=> Cys-Gly + L-Glutamate (R00494, EC 3.4.19.13). Catalysed by gamma-glutamyltranspeptidase / glutathione hydrolase: ggt (ACQYWY_03320), ACQYWY_07135, ACQYWY_13055, ACQYWY_14990.
  Cys-Gly => Glycine + L-Cysteine. Cys-Gly + H2O <=> L-Cysteine + Glycine (R00899, EC 3.4.11.1, 3.4.11.2). Catalysed by leucyl aminopeptidase: ACQYWY_04265; aminopeptidase N: pepN (ACQYWY_02135).
  Glutathione + L-Amino acid => (5-L-Glutamyl)-L-amino acid + Cys-Gly. Glutathione + L-Amino acid <=> Cys-Gly + (5-L-Glutamyl)-L-amino acid (R01262, EC 2.3.2.2). Catalysed by gamma-glutamyltranspeptidase / glutathione hydrolase: ggt, ACQYWY_07135, ACQYWY_13055, ACQYWY_14990.
  RX + Glutathione => R-S-Glutathione. RX + Glutathione <=> Halide + R-S-Glutathione (R03522, EC 2.5.1.18). Catalysed by glutathione S-transferase: ACQYWY_00070, ACQYWY_12350, ACQYWY_14845, gstA (ACQYWY_15870), ACQYWY_18540, ACQYWY_19535.
  R-S-Glutathione => R-S-Cysteinylglycine + L-Glutamate. R-S-Glutathione + H2O <=> R-S-Cysteinylglycine + L-Glutamate (R03916, EC 2.3.2.2). Catalysed by gamma-glutamyltranspeptidase / glutathione hydrolase: ggt, ACQYWY_07135, ACQYWY_13055, ACQYWY_14990.
  R-S-Cysteinylglycine => S-Substituted L-cysteine + Glycine. R-S-Cysteinylglycine + H2O <=> S-Substituted L-cysteine + Glycine (R04951, EC 3.4.11.1, 3.4.11.2). Catalysed by leucyl aminopeptidase: ACQYWY_04265; aminopeptidase N: pepN.
  Glutathione <=> Cys-Gly + 5-Oxoproline (R11861, EC 4.3.2.7). Catalysed by glutathione-specific gamma-glutamylcyclotransferase: ACQYWY_03130.
  Glutathione => Glutathione disulfide. 2 Glutathione + ROOH <=> Glutathione disulfide + H2O + ROH (R12578, EC 1.11.1.27). Catalysed by glutaredoxin/glutathione-dependent peroxiredoxin: ACQYWY_14270.
  NADP+ => NADPH. Isocitrate + NADP+ <=> 2-Oxoglutarate + CO2 + NADPH + H+ (R00267, EC 1.1.1.42). Catalysed by isocitrate dehydrogenase: icd (ACQYWY_02675), ACQYWY_04620.
  NADP+ => NADPH. 6-Phospho-D-gluconate + NADP+ <=> 6-Phospho-2-dehydro-D-gluconate + NADPH + H+ (R02034, EC 1.1.1.43). Catalysed by phosphogluconate 2-dehydrogenase: ACQYWY_16035.
  NADP+ => NADPH. beta-D-Glucose 6-phosphate + NADP+ <=> D-Glucono-1,5-lactone 6-phosphate + NADPH + H+ (R02736, EC 1.1.1.363, 1.1.1.49). Catalysed by glucose-6-phosphate 1-dehydrogenase: zwf (ACQYWY_19725).
  Putrescine => Spermidine. S-Adenosylmethioninamine + Putrescine <=> 5'-Methylthioadenosine + Spermidine (R01920, EC 2.5.1.16). Catalysed by spermidine synthase: ACQYWY_15955.
  Cadaverine => Aminopropylcadaverine. S-Adenosylmethioninamine + Cadaverine <=> 5'-Methylthioadenosine + Aminopropylcadaverine (R08359, EC 2.5.1.16). Catalysed by spermidine synthase: ACQYWY_15955.

Modules complete in this genome:
  Glutathione biosynthesis, glutamate => glutathione (M00118)
